Glycerophospholipid metabolism in Vallitalea guaymasensis

Class: Membrane lipid metabolism. Proteins placed by automatic annotation (unreviewed entries).

Member: glycerol-3-phosphate dehydrogenase [NAD(P)(+)] (EC 1.1.1.94); glycerol-3-phosphate dehydrogenase (NAD(+)) (EC 1.1.1.8). Genes: gpsA (HYG85_00020, A0A8J8M764)
  sn-glycerol 3-phosphate + NAD(+) = dihydroxyacetone phosphate + NADH + H(+) [RHEA:11092]
  sn-glycerol 3-phosphate + NADP(+) = dihydroxyacetone phosphate + NADPH + H(+) [RHEA:11096]
